Pathway: Xylene degradation - Solibacillus sp. R5-41
KEGG pathway sob00622
Organism: Solibacillus sp. R5-41 (Prokaryotes > Bacteria > Bacilli > Solibacillus)
Projected from a reference pathway through KEGG orthologs, so not all of it need apply to this organism.
Class: Metabolism > Xenobiotics biodegradation and metabolism

## Catechol meta-cleavage, catechol => acetyl-CoA / 4-methylcatechol => propanoyl-CoA (module M00569, complete in this genome)
Step 1: Catechol => 2-Hydroxymuconate semialdehyde. Catechol + Oxygen <=> 2-Hydroxymuconate semialdehyde (R00816, EC 1.13.11.2). Catalysed by catechol 2,3-dioxygenase: CSE16_18210.
Step 2: 2-Hydroxymuconate semialdehyde => 2-Hydroxymuconate. 2-Hydroxymuconate semialdehyde + NAD+ + H2O <=> 2-Hydroxymuconate + NADH + H+ (R02762, EC 1.2.1.85). Catalysed by aminomuconate-semialdehyde/2-hydroxymuconate-6-semialdehyde dehydrogenase: CSE16_14645.
Step 3: 2-Hydroxymuconate <=> gamma-Oxalocrotonate (R03966, EC 5.3.2.6). Catalysed by 4-oxalocrotonate tautomerase: CSE16_14620, CSE16_02210.
Step 4: gamma-Oxalocrotonate => 2-Hydroxy-2,4-pentadienoate. gamma-Oxalocrotonate <=> 2-Hydroxy-2,4-pentadienoate + CO2 (R02602, EC 4.1.1.77). Catalysed by 2-oxo-3-hexenedioate decarboxylase: CSE16_14625.
Step 5: 2-Hydroxy-2,4-pentadienoate => 4-Hydroxy-2-oxopentanoate. 2-Hydroxy-2,4-pentadienoate + H2O <=> 4-Hydroxy-2-oxopentanoate (R02601, EC 4.2.1.80). Catalysed by 2-keto-4-pentenoate hydratase: CSE16_14640.
Step 6: 4-Hydroxy-2-oxopentanoate => Pyruvate + Acetaldehyde. Acetaldehyde + Pyruvate <=> 4-Hydroxy-2-oxopentanoate (R00750, EC 4.1.3.39). Catalysed by 4-hydroxy 2-oxovalerate aldolase: dmpG (CSE16_14630).
Step 7: Acetaldehyde <=> Acetyl-CoA. Acetaldehyde + CoA + NAD+ <=> Acetyl-CoA + NADH + H+ (R00228, EC 1.2.1.10). Catalysed by acetaldehyde/propanal dehydrogenase: CSE16_14635.
Step 8: New starting compound: 4-Methylcatechol => 2-Hydroxy-5-methyl-cis,cis-muconic semialdehyde. 4-Methylcatechol + Oxygen <=> 2-Hydroxy-5-methyl-cis,cis-muconic semialdehyde (R05295, EC 1.13.11.2). Catalysed by catechol 2,3-dioxygenase: CSE16_18210.
Step 9: 2-Hydroxy-5-methyl-cis,cis-muconic semialdehyde => 2-Hydroxy-5-methyl-cis,cis-muconate. 2-Hydroxy-5-methyl-cis,cis-muconic semialdehyde + NAD+ + H2O <=> 2-Hydroxy-5-methyl-cis,cis-muconate + NADH + H+ (R05353, EC 1.2.1.85). Catalysed by aminomuconate-semialdehyde/2-hydroxymuconate-6-semialdehyde dehydrogenase: CSE16_14645.
Step 10: 2-Hydroxy-5-methyl-cis,cis-muconate <=> 2-Oxo-5-methyl-cis-muconate (R05389, EC 5.3.2.6). Catalysed by 4-oxalocrotonate tautomerase: CSE16_14620, CSE16_02210.
Step 11: 2-Oxo-5-methyl-cis-muconate => 2-Hydroxy-cis-hex-2,4-dienoate. 2-Oxo-5-methyl-cis-muconate <=> 2-Hydroxy-cis-hex-2,4-dienoate + CO2 (R05374, EC 4.1.1.77). Catalysed by 2-oxo-3-hexenedioate decarboxylase: CSE16_14625.
Step 12: 2-Hydroxy-cis-hex-2,4-dienoate => 4-Hydroxy-2-oxohexanoic acid. Reaction R05864. No gene is listed for this step.
Step 13: 4-Hydroxy-2-oxohexanoic acid => Pyruvate + Propanal. Reaction R05298. No gene is listed for this step.
Step 14: Propanal <=> Propanoyl-CoA. Propanal + NAD+ + CoA <=> Propanoyl-CoA + NADH + H+ (R09097, EC 1.2.1.87). Catalysed by acetaldehyde/propanal dehydrogenase: CSE16_14635.

## Further reactions
* 4-Methylbenzyl alcohol => p-Tolualdehyde. 4-Methylbenzyl alcohol + NAD+ <=> p-Tolualdehyde + NADH + H+ (R05282, EC 1.1.1.90). Catalysed by aryl-alcohol dehydrogenase: CSE16_02010.
* 2-Methylbenzyl alcohol => 2-Methylbenzaldehyde. 2-Methylbenzyl alcohol + NAD+ <=> 2-Methylbenzaldehyde + NADH + H+ (R05348, EC 1.1.1.90). Catalysed by aryl-alcohol dehydrogenase: CSE16_02010.
* 3-Methylbenzyl alcohol => 3-Methylbenzaldehyde. 3-Methylbenzyl alcohol + NAD+ <=> 3-Methylbenzaldehyde + NADH + H+ (R05347, EC 1.1.1.90). Catalysed by aryl-alcohol dehydrogenase: CSE16_02010.
* 2,3-Dihydroxytoluene => 2-Hydroxy-6-keto-2,4-heptadienoate. 2,3-Dihydroxytoluene + Oxygen <=> 2-Hydroxy-6-keto-2,4-heptadienoate (R04089, EC 1.13.11.2). Catalysed by catechol 2,3-dioxygenase: CSE16_18210.

## Modules complete in this genome
* Catechol meta-cleavage, catechol => acetyl-CoA / 4-methylcatechol => propanoyl-CoA (M00569)
